RBBP6: predicted functional interactions
Reactome functional interaction network. Organism: Homo sapiens.

- RBBP6 has a predicted functional interaction (classifier score) with ACIN1 (0.93), BCLAF1 (0.90), BRD4 (0.89), CDC5L (0.89), CPSF1 (0.89), CPSF2 (0.93), CPSF3 (0.89), CPSF4 (0.89), CPSF6 (0.90), CSTF2 (0.95), CSTF3 (0.93), DHX8 (0.89), MMS19 (0.89), PNN (0.89), PRPF19 (0.89), RBM4 (0.89), RNPS1 (0.89), SAP18 (0.89), SF3A1 (0.89), SRPK2 (0.89), SRRM2 (0.88), SRSF3 (0.93), SRSF4 (0.89), SSRP1 (0.93), THRAP3 (0.91), WWP1 (0.88), YTHDC1 (0.93).